EXOSC9: predicted functional interactions
Reactome functional interaction network. Organism: Homo sapiens.

EXOSC9 has a predicted functional interaction (classifier score) with CLN5 (0.90), DIS3L (0.97), HDAC2 (0.90), RPL5 (0.88), RPS16 (0.93), XRCC6 (0.88), XRN2 (0.91), YBX1 (0.90).